L-arginine biosynthesis in Letharia columbiana

Class: Amino-acid biosynthesis. Proteins placed by automatic annotation (unreviewed entries).

Sub-pathway: L-arginine from L-ornithine and carbamoyl phosphate
Step 3 of 3: argininosuccinate lyase (EC 4.3.2.1). Genes: HO173_005027 (A0A8H6FXU6)
  2-(N(omega)-L-arginino)succinate = fumarate + L-arginine [RHEA:24020]

Sub-pathway: N(2)-acetyl-L-ornithine from L-glutamate
Step 1 of 4: amino-acid N-acetyltransferase (EC 2.3.1.1). Genes: HO173_000768 (A0A8H6G5J2)
  L-glutamate + acetyl-CoA = N-acetyl-L-glutamate + CoA + H(+) [RHEA:24292]
Step 1 of 4: amino-acid N-acetyltransferase (EC 2.3.1.1); glutamate N-acetyltransferase (EC 2.3.1.35). Genes: HO173_000398 (A0A8H6G6Z2)
  L-glutamate + acetyl-CoA = N-acetyl-L-glutamate + CoA + H(+) [RHEA:24292]
  N(2)-acetyl-L-ornithine + L-glutamate = N-acetyl-L-glutamate + L-ornithine [RHEA:15349]

Not placed at a step:
Other members. Genes: HO173_012131 (A0A8H6FGF0), HO173_000974 (A0A8H6G5V0), HO173_001461 (A0A8H6L9R9)
